Guanine degradation in Phormidesmis priestleyi ULC007

Class: Purine metabolism. Proteins placed by automatic annotation (unreviewed entries).

Sub-pathway: xanthine from guanine
Step 1 of 1: guanine deaminase (EC 3.5.4.3). Genes: guaD (C7B65_18915, A0A2T1DA14)
  guanine + H2O + H(+) = xanthine + NH4(+) [RHEA:14665]
